Organism: Candidatus Thiothrix singaporensis. Proteins placed by automatic annotation (unreviewed entries).

Sub-pathway: UDP-N-acetyl-alpha-D-glucosamine from N-acetyl-alpha-D-glucosamine 1-phosphate
Step 1 of 1: UDP-N-acetylglucosamine diphosphorylase (EC 2.7.7.23); glucosamine-1-phosphate N-acetyltransferase (EC 2.3.1.157). Genes: glmU (HZT40_17730, A0A7L6AVJ5)
  N-acetyl-alpha-D-glucosamine 1-phosphate + UTP + H(+) = UDP-N-acetyl-alpha-D-glucosamine + diphosphate [RHEA:13509]
  alpha-D-glucosamine 1-phosphate + acetyl-CoA = N-acetyl-alpha-D-glucosamine 1-phosphate + CoA + H(+) [RHEA:13725]

Pathway: UDP-N-acetyl-alpha-D-glucosamine biosynthesis (nucleotide-sugar biosynthesis) in Candidatus Thiothrix singaporensis.
